# Cytoskeleton organisation > nuclear dynamics > nuclear envelope to cytoskeleton bridging

Organism: Lonicera japonica
Source: MapMan bin assignment (PLAZA 5.0)

Cytoskeleton organisation > nuclear dynamics > nuclear envelope to cytoskeleton bridging > actin cytoskeleton connecting factor (SINE) (2):
- Lj1A1137T83
- Lj2A357T88

Identifier: 20.4.1
Parent bin: Cytoskeleton organisation > nuclear dynamics
Child terms with annotated genes: Cytoskeleton organisation > nuclear dynamics > nuclear envelope to cytoskeleton bridging > actin cytoskeleton connecting factor (SINE) (2)
